Bacterial secretion system - Kosakonia cowanii
KEGG pathway kco03070
Organism: Kosakonia cowanii (Prokaryotes > Bacteria > Enterobacteria > Kosakonia)
Genes are placed on KEGG's reference pathway by orthology. The organism may not use every step.
Class: Environmental Information Processing > Membrane transport

[Genes]
* BWI95_06765: outer membrane channel protein TolC [K12340]
* BWI95_17850: hypothetical protein [K04056]
* BWI95_17830: SepL/TyeA/HrpJ family type III secretion system gatekeeper [K04058]
* BWI95_17920: EscJ/YscJ/HrcJ family type III secretion inner membrane ring protein [K03222]
* BWI95_17865: EscR/YscR/HrcR family type III secretion system export apparatus protein [K03226]
* BWI95_17870: EscS/YscS/HrcS family type III secretion system export apparatus protein [K03227]
* BWI95_17875: EscT/YscT/HrcT family type III secretion system export apparatus protein [K03228]
* BWI95_17880: EscU/YscU/HrcU family type III secretion system export apparatus switch protein [K03229]
* BWI95_17835: EscV/YscV/HrcV family type III secretion system export apparatus protein [K03230]
* BWI95_17845: EscN/YscN/HrcN family type III secretion system ATPase [K03224; EC 7.4.2.8]
* BWI95_17860: aldolase [K03225]
* BWI95_17910: serine kinase [K03223]
* BWI95_10925: bacterial type II and III secretion system family protein [K02453]
* BWI95_10895: type II secretion system protein [K02455]
* BWI95_10885: type II secretion system protein GspG [K02456]
* BWI95_10930: general secretion pathway protein GspG [K02456]
* BWI95_10935: prepilin-type N-terminal cleavage/methylation domain-containing protein [K02456]
* BWI95_10900: GspE family protein [K02454; EC 7.4.2.8]
* BWI95_10845: protein-export membrane protein SecD [K03072]
* BWI95_10850: protein-export membrane protein SecF [K03074]
* BWI95_00785: protein translocase subunit SecE [K03073]
* BWI95_07275: preprotein translocase subunit SecG [K03075]
* BWI95_09900: protein translocase subunit SecY [K03076]
* BWI95_10840: preprotein translocase subunit YajC [K03210]
* BWI95_07950: membrane protein insertase YidC [K03217]
* BWI95_01810: preprotein translocase subunit SecA [K03070; EC 7.4.2.8]
* BWI95_01815: SecA regulator SecM [K13301]
* BWI95_09255: signal recognition particle-docking protein FtsY [K03110]
* BWI95_08520: protein-export chaperone SecB [K03071]
* BWI95_04520: signal recognition particle protein [K03106; EC 3.6.5.4]
* BWI95_22640: Sec-independent protein translocase TatA [K03116]
* BWI95_22635: sec-independent translocase [K03117]
* BWI95_22630: twin arginine-targeting protein translocase TatC [K03118]
* tatE (BWI95_12045): Sec-independent protein translocase TatE [K03425]
* BWI95_04600: ImpA family type VI secretion-associated protein [K11904]
* BWI95_07880: ImpA family type VI secretion-associated protein [K11904]
* BWI95_09065: type IV secretion protein Rhs [K11904]
* BWI95_18245: type IV secretion protein Rhs [K11904]
* BWI95_18280: ImpA family type VI secretion-associated protein [K11904]
* BWI95_18345: hypothetical protein [K11903]
* BWI95_18395: type VI secretion system-associated lipoprotein [K11906]
* BWI95_18380: type VI secretion system protein ImpL [K11891]
* BWI95_18385: hypothetical protein [K11892]
* BWI95_18295: ClpV1 family T6SS ATPase [K11907]
* BWI95_06000: serine/threonine protein kinase [K11912; EC 2.7.11.1]
